A KEGG organism pathway
Organism: Thermoplasmatales archaeon BRNA1 (Prokaryotes > Archaea > Thermoplasmatota > unclassified Thermoplasmatales)
Genes are placed on KEGG's reference pathway by orthology. The organism may not use every step.
Only part of this genome's gene assignments is listed here.

## Reactions
- L-Tyrosine <=> 3-(4-Hydroxyphenyl)pyruvate. L-Tyrosine + 2-Oxoglutarate <=> 3-(4-Hydroxyphenyl)pyruvate + L-Glutamate (R00734, EC 2.6.1.9). Catalysed by histidinol-phosphate aminotransferase: TALC_00550.

This pathway is Novobiocin biosynthesis - Thermoplasmatales archaeon BRNA1.
KEGG pathway tar00401
Class: Metabolism > Biosynthesis of other secondary metabolites
